Organism: Chlorobium limicola, genome GCF_000020465.1 (Chlorobiota); 11 of 11 orthologous groups of one pathway present.

- MurA, UDP-N-acetylglucosamine enolpyruvyl transferase (COG0766; EC 2.5.1.7): CLIM_RS02665 (WP_012465494.1, 424 aa)
- MurB, UDP-N-acetylmuramate dehydrogenase (COG0812; 1.3.1.98): CLIM_RS05970 (WP_012466138.1, 542 aa)
- MurC, UDP-N-acetylmuramate-alanine ligase (COG0773; EC 6.3.2.8): CLIM_RS08505 (WP_012466603.1, 474 aa), CLIM_RS12540 (WP_012467383.1, 466 aa)
- MurD, UDP-N-acetylmuramoylalanine-D-glutamate ligase (COG0771; EC 6.3.2.9): CLIM_RS12555 (WP_012467386.1, 465 aa)
- MurE, UDP-N-acetylmuramyl tripeptide synthase (COG0769; EC 6.3.2.13): CLIM_RS12570 (WP_012467389.1, 520 aa)
- MurF, UDP-N-acetylmuramyl pentapeptide synthase (COG0770; EC 6.3.2.10): CLIM_RS12565 (WP_012467388.1, 473 aa)
- Rfe, UDP-N-acetylmuramyl pentapeptide phosphotransferase/UDP-N-acetylglucosamine-1-phosphate transferase (COG0472; EC 2.7.8.13): CLIM_RS09570 (WP_012466806.1, 399 aa), CLIM_RS12560 (WP_012467387.1, 368 aa)
- MurG, UDP-N-acetylglucosamine:LPS N-acetylglucosamine transferase (COG0707; EC 2.4.1.227): CLIM_RS12545 (WP_012467384.1, 364 aa)
- MurI, Glutamate racemase (COG0796; EC 5.1.1.3): CLIM_RS01795 (WP_012465320.1, 274 aa)
- DdlA, D-alanine-D-alanine ligase (COG1181; EC 6.3.2.4): CLIM_RS07665 (WP_012466455.1, 363 aa)
- Alr, Alanine racemase (COG0787; EC 5.1.1.1): CLIM_RS10695 (WP_012467021.1, 374 aa)

Pathway or system: Mureine biosynthesis.
